# Calcium signaling pathway - Puma concolor (puma)
KEGG pathway pcoo04020
Organism: Puma concolor (puma) (Eukaryotes > Animals > Mammals > Carnivora)
Genes are placed on KEGG's reference pathway by orthology. The organism may not use every step.
Class: Environmental Information Processing > Signal transduction

Ca2+ that enters the cell from the outside is a principal source of signal Ca2+. Entry of Ca2+ is driven by the presence of a large electrochemical gradient across the plasma membrane. Cells use this external source of signal Ca2+ by activating various entry channels with widely different properties. The voltage-operated channels (VOCs) are found in excitable cells and generate the rapid Ca2+ fluxes that control fast cellular processes. There are many other Ca2+-entry channels, such as the receptor-operated channels (ROCs), for example the NMDA (N-methyl-D-aspartate) receptors (NMDARs) that respond to glutamate. There also are second-messenger-operated channels (SMOCs) and store-operated channels (SOCs). The other principal source of Ca2+ for signalling is the internal stores that are located primarily in the endoplasmic/sarcoplasmic reticulum (ER/SR), in which inositol-1,4,5-trisphosphate receptors (IP3Rs) or ryanodine receptors (RYRs) regulate the release of Ca2+. The principal activator of these channels is Ca2+ itself and this process of Ca2+-induced Ca2+ release is central to the mechanism of Ca2+ signalling. Various second messengers or modulators also control the release of Ca2+. IP3, which is generated by pathways using different isoforms of phospholipase C (PLCbeta, delta, epsilon, gamma and zeta), regulates the IP3Rs. Cyclic ADP-ribose (cADPR) releases Ca2+ via RYRs. Nicotinic acid adenine dinucleotide phosphate (NAADP) may activate a distinct Ca2+ release mechanism on separate acidic Ca2+ stores. Ca2+ release via the NAADP-sensitive mechanism may also feedback onto either RYRs or IP3Rs. cADPR and NAADP are generated by CD38. This enzyme might be sensitive to the cellular metabolism, as ATP and NADH inhibit it. The influx of Ca2+ from the environment or release from internal stores causes a very rapid and dramatic increase in cytoplasmic calcium concentration, which has been widely exploited for signal transduction. Some proteins, such as troponin C (TnC) involved in muscle contraction, directly bind to and sense Ca2+. However, in other cases Ca2+ is sensed through intermediate calcium sensors such as calmodulin (CALM).

## Interactions and regulation (reference wiring, genes placed by orthology)
* Key: -> activation, -| inhibition, => induced expression, =| repressed expression, --- binding, -+- dissociation, ..> indirect effect, -/- lost interaction, ... state change.
* SLC8A3/SLC8A1 is linked to Sodium cation and Calcium cation (relation type not given)
* Calcium cation is linked to PLCD1/PLCD3/PLCD4 and MCU (relation type not given)
* PLCD1/PLCD3/PLCD4 is linked to ITPR1/ITPR2/ITPR3 via D-myo-Inositol 1,4,5-trisphosphate
* PLCD1/PLCD3/PLCD4 is linked to PRKCA/PRKCB/PRKCG via Diacylglycerol
* ITPR1/ITPR2/ITPR3 is linked to Calcium cation (relation type not given)
* PRKCA/PRKCB/PRKCG is linked to Calcium cation (relation type not given)
* CHRM1 group (CHRM1, CHRM3, CHRM5, ADRB2, ADRB3, DRD1, HRH2, HTR4, HTR5A, HTR6, HTR7, ADORA2A, ADORA2B, DRD5) -> GNAS/GNAL/112869430 [GNAS]
* GNAS/GNAL/112869430 [GNAS] -> ADCY1 group (ADCY1, ADCY2, ADCY3, ADCY4, ADCY7, ADCY8, ADCY9)
* ADCY1 group is linked to PRKACA/PRKACB via 3',5'-Cyclic AMP
* PRKACA/PRKACB -| PLN (phosphorylation)
* PLN -| ATP2A3/ATP2A1/ATP2A2
* ATP2A3/ATP2A1/ATP2A2 is linked to Calcium cation (relation type not given)
* ATP2B4 group (ATP2B4, ATP2B2, ATP2B1, ATP2B3) is linked to Calcium cation (relation type not given)
* STIM1/STIM2 -> ORAI1/ORAI3
* ORAI1/ORAI3 is linked to Calcium cation (relation type not given)
* SLN/MRLN/ARLN -| ATP2A3/ATP2A1/ATP2A2
* The complex of VDAC1/VDAC2/VDAC3 + PPIF + SLC25A31 group (SLC25A31, SLC25A4, SLC25A5, SLC25A6) is linked to Calcium cation (relation type not given)
* TNNC1/TNNC2 is linked to Calcium cation (relation type not given)
* CACNA1C group (CACNA1C, CACNA1D, CACNA1F, CACNA1S) is linked to Calcium cation (relation type not given)
* CACNA1C group -> RYR1/RYR2/RYR3
* RYR1/RYR2/RYR3 is linked to Calcium cation (relation type not given)
* CACNA1A/CACNA1B/CACNA1E is linked to Calcium cation (relation type not given)
* CACNA1G/CACNA1I is linked to Calcium cation (relation type not given)
* CHRNA7 group (CHRNA7, GRIN2A, GRIN2B, GRIN3A, P2RX1, P2RX3, P2RX4, P2RX5, P2RX6, P2RX7) is linked to Calcium cation (relation type not given)
* HRC --- TRDN
* HRC --- ATP2A3/ATP2A1/ATP2A2
* PHKG2 group (PHKG2, PHKG1, PHKB, PHKA1, PHKA2) --- CALM3 group (CALM3, CALM1, CALML4, CALM2, 112867219 [CALM], 112867742 [CALM])
* CALM3 group -> MYLK/MYLK3/MYLK2; PDE1A/PDE1C/PDE1B; ADCY1/ADCY3/ADCY8
* CALM3 group is linked to Calcium cation (relation type not given)
* CALM3 group --- NOS1/NOS2/NOS3
* PPP3CB group (PPP3CB, PPP3CA, PPP3CC, PPP3R2, PPP3R1) --- CALM3 group
* PPP3CB group -> NFATC2/NFATC3/NFATC4; TFEB (dephosphorylation)
* CAMK1G group (CAMK1G, CAMK1, CAMK1D, CAMK2G, CAMK2D, CAMK2B, CAMK2A, CAMK4) --- CALM3 group
* EGF group (EGF, TGFA, PDGFB, PDGFC, PDGFD, FGF1, FGF7, FGF5, FGF9, FGF6, FGF20, FGF17, FGF16, FGF21, FGF23, VEGFA, VEGFB, VEGFC, VEGFD, NGF, HGF, MST1, GDNF) -> EGFR group (EGFR, ERBB2, ERBB3, ERBB4, PDGFRA, PDGFRB, FGFR1, FGFR2, FGFR4, FLT1, FLT4, KDR, NTRK2, NTRK3, MET, MST1R, RET)
* EGFR group -> PLCG1/PLCG2
* PLCG1/PLCG2 is linked to ITPR1/ITPR2/ITPR3 via D-myo-Inositol 1,4,5-trisphosphate
* PLCG1/PLCG2 is linked to PRKCA/PRKCB/PRKCG via Diacylglycerol
* F2R group (F2R, BDKRB1, BDKRB2, CHRM1, CHRM2, CHRM3, ADRA1A, ADRA1B, HRH1, HTR2A, HTR2C, HTR2B, AGTR1, GRPR, CCKAR, CCKBR, CXCR4, EDNRA, EDNRB, NTSR1, TACR1, TACR2, TACR3, AVPR1A, AVPR1B, OXTR, LHCGR, PTGER3, PTGFR, PTAFR, TRHR, LTB4R2, CYSLTR1, CYSLTR2, GRM1, GRM5, 112869464 [TRHR]) -> GNA14/GNA15/112868673 [GNAQ]
* GNA14/GNA15/112868673 [GNAQ] -> PLCB3 group (PLCB3, PLCB2, PLCB4, PLCB1)
* PLCB3 group is linked to ITPR1/ITPR2/ITPR3 via D-myo-Inositol 1,4,5-trisphosphate
* PLCB3 group is linked to PRKCA/PRKCB/PRKCG via Diacylglycerol
* PLCE1 is linked to ITPR1/ITPR2/ITPR3 via D-myo-Inositol 1,4,5-trisphosphate
* PLCE1 is linked to PRKCA/PRKCB/PRKCG via Diacylglycerol
* PLCE1 is linked to 3',5'-Cyclic AMP (relation type not given)
* PLCZ1 is linked to ITPR1/ITPR2/ITPR3 via D-myo-Inositol 1,4,5-trisphosphate
* PLCZ1 is linked to PRKCA/PRKCB/PRKCG via Diacylglycerol
* CASQ1/CASQ2 --- the complex of TRDN + ASPH + RYR1/RYR2/RYR3
* PTK2B is linked to Calcium cation (relation type not given)
* CD38 is linked to RYR1/RYR2/RYR3 via Cyclic ADP-ribose
* CD38 is linked to ATP and NADH (relation type not given)
* CD38 is linked to TPCN1 via Nicotinic acid adenine dinucleotide phosphate
* TPCN1 is linked to Calcium cation (relation type not given)
* 1-Phosphatidyl-1D-myo-inositol 3,5-bisphosphate is linked to TPCN1 and MCOLN1/MCOLN2/MCOLN3 (relation type not given)
* MCOLN1/MCOLN2/MCOLN3 is linked to Calcium cation (relation type not given)
* ITPKC/ITPKA/ITPKB is linked to Calcium cation (relation type not given)

## Genes
* HTR6 (112848675): 5-hydroxytryptamine receptor 6 [K04162]
* PTGFR (112848676): prostaglandin F2-alpha receptor isoform X1 [K04262]
* CXCR4 (112848859): C-X-C chemokine receptor type 4 [K04189]
* PDE1A (112848945): calcium/calmodulin-dependent 3',5'-cyclic nucleotide phosphodiesterase 1A isoform X1 [K13755; EC 3.1.4.17]
* AGTR1 (112849615): type-1 angiotensin II receptor [K04166]
* PLCD1 (112849616): 1-phosphatidylinositol 4,5-bisphosphate phosphodiesterase delta-1 isoform X1 [K05857; EC 3.1.4.11]
* MYLK (112849883): myosin light chain kinase, smooth muscle [K00907; EC 2.7.11.18]
* CALM3 (112850749): calmodulin-3 [K02183]
* HRC (112850797): sarcoplasmic reticulum histidine-rich calcium-binding protein [K23450]
* PRKCG (112850908): protein kinase C gamma type [K19663; EC 2.7.11.13]
* ITPKC (112851174): inositol-trisphosphate 3-kinase C [K00911; EC 2.7.1.127]
* FGF21 (112851220): fibroblast growth factor 21 [K22429]
* RYR1 (112851287): ryanodine receptor 1 [K04961]
* RYR2 (112851518): ryanodine receptor 2 [K04962]
* CHRM3 (112851546): muscarinic acetylcholine receptor M3 [K04131]
* CASQ1 (112851752): calsequestrin-1 [K23468]
* VEGFB (112851906): vascular endothelial growth factor B [K16858]
* PLCB3 (112851908): LOW QUALITY PROTEIN: 1-phosphatidylinositol 4,5-bisphosphate phosphodiesterase beta-3 [K05858; EC 3.1.4.11]
* CHRM1 (112852113): muscarinic acetylcholine receptor M1 [K04129]
* ATP2A3 (112852269): sarcoplasmic/endoplasmic reticulum calcium ATPase 3 isoform X1 [K05853; EC 7.2.2.10]
* CACNA1A (112852304): LOW QUALITY PROTEIN: voltage-dependent P/Q-type calcium channel subunit alpha-1A [K04344]
* PRKACA (112852313): cAMP-dependent protein kinase catalytic subunit alpha [K04345; EC 2.7.11.11]
* MST1 (112852453): hepatocyte growth factor-like protein [K23441]
* CACNA1D (112852481): voltage-dependent L-type calcium channel subunit alpha-1D [K04851]
* CACNA1G (112852574): LOW QUALITY PROTEIN: voltage-dependent T-type calcium channel subunit alpha-1G [K04854]
* MST1R (112852655): macrophage-stimulating protein receptor isoform X1 [K05100; EC 2.7.10.1]
* P2RX5 (112852702): P2X purinoceptor 5 [K05219]
* TNNC1 (112852709): troponin C, slow skeletal and cardiac muscles [K05865]
* GNA15 (112852816): guanine nucleotide-binding protein subunit alpha-15 [K04637]
* MCOLN1 (112852902): LOW QUALITY PROTEIN: mucolipin-1 [K04992]
* PRKCB (112853117): protein kinase C beta type [K19662; EC 2.7.11.13]
* GRIN2A (112853155): glutamate receptor ionotropic, NMDA 2A [K05209]
* ADCY9 (112853291): adenylate cyclase type 9 [K08049; EC 4.6.1.1]
* P2RX1 (112853655): P2X purinoceptor 1 isoform X1 [K05215]
* PLCD3 (112853968): 1-phosphatidylinositol 4,5-bisphosphate phosphodiesterase delta-3 [K05857; EC 3.1.4.11]
* ERBB2 (112854095): receptor tyrosine-protein kinase erbB-2 [K05083; EC 2.7.10.1]
* PPIF (112854251): peptidyl-prolyl cis-trans isomerase F, mitochondrial [K09565; EC 5.2.1.8]
* PPP3CB (112854258): serine/threonine-protein phosphatase 2B catalytic subunit beta isoform isoform X1 [K04348; EC 3.1.3.16]
* RET (112854345): proto-oncogene tyrosine-protein kinase receptor Ret [K05126; EC 2.7.10.1]
* CAMK2G (112854376): calcium/calmodulin-dependent protein kinase type II subunit gamma [K04515; EC 2.7.11.17]
* PLCE1 (112854425): 1-phosphatidylinositol 4,5-bisphosphate phosphodiesterase epsilon-1 isoform X1 [K05860; EC 3.1.4.11]
* MCU (112854508): calcium uniporter protein, mitochondrial [K20858]
* HTR7 (112854627): 5-hydroxytryptamine receptor 7 [K04163]
* TACR2 (112854635): substance-K receptor [K04223]
* FGFR2 (112854765): fibroblast growth factor receptor 2 [K05093; EC 2.7.10.1]
* VDAC2 (112854800): voltage-dependent anion-selective channel protein 2 [K15040]
* MRLN (112854890): LOW QUALITY PROTEIN: myoregulin [K22643]
* FGF7 (112855096): fibroblast growth factor 7 [K04358]
* SLC8A3 (112855210): sodium/calcium exchanger 3 isoform X1 [K05849]
* NOS2 (112855216): nitric oxide synthase, inducible [K13241; EC 1.14.13.39]
* ADCY4 (112855238): adenylate cyclase type 4 [K08044; EC 4.6.1.1]
* NTRK3 (112855467): NT-3 growth factor receptor [K05101; EC 2.7.10.1]
* PLCB2 (112855622): 1-phosphatidylinositol 4,5-bisphosphate phosphodiesterase beta-2 [K05858; EC 3.1.4.11]
* RYR3 (112855628): LOW QUALITY PROTEIN: ryanodine receptor 3 [K04963]
* NFATC4 (112855706): nuclear factor of activated T-cells, cytoplasmic 4 [K17334]
* BDKRB1 (112855876): B1 bradykinin receptor [K03915]
* PHKG2 (112856054): phosphorylase b kinase gamma catalytic chain, liver/testis isoform [K00871; EC 2.7.11.19]
* CHRM5 (112856055): muscarinic acetylcholine receptor M5 [K04133]
* CALM1 (112856098): calmodulin-like [K02183]
* CHRNA7 (112856150): LOW QUALITY PROTEIN: neuronal acetylcholine receptor subunit alpha-7 [K04809]
* ITPKA (112856159): inositol-trisphosphate 3-kinase A [K00911; EC 2.7.1.127]
* BDKRB2 (112856307): B2 bradykinin receptor [K03916]
* CALML4 (112856351): LOW QUALITY PROTEIN: calmodulin-like protein 4 [K02183]
* LTB4R2 (112856366): leukotriene B4 receptor 2 [K04297]
* ATP2A1 (112856468): sarcoplasmic/endoplasmic reticulum calcium ATPase 1 [K05853; EC 7.2.2.10]
* ADORA2B (112857131): adenosine receptor A2b [K04267]
* NFATC3 (112857223): nuclear factor of activated T-cells, cytoplasmic 3 isoform X1 [K17333]
* ADCY7 (112857348): adenylate cyclase type 7 [K08047; EC 4.6.1.1]
* MYLK3 (112857385): myosin light chain kinase 3 [K00907; EC 2.7.11.18]
* ORAI3 (112857396): protein orai-3 isoform X1 [K16058]
* PHKB (112857471): phosphorylase b kinase regulatory subunit beta isoform X1 [K07190]
* PLCG2 (112857487): 1-phosphatidylinositol 4,5-bisphosphate phosphodiesterase gamma-2 [K05859; EC 3.1.4.11]
* CACNA1E (112857627): voltage-dependent R-type calcium channel subunit alpha-1E isoform X1 [K04852]
* CAMK1G (112857669): calcium/calmodulin-dependent protein kinase type 1G [K08794; EC 2.7.11.17]
* CACNA1S (112857700): LOW QUALITY PROTEIN: voltage-dependent L-type calcium channel subunit alpha-1S [K04857]
* AVPR1B (112857851): vasopressin V1b receptor [K04227]
* ATP2B4 (112857904): plasma membrane calcium-transporting ATPase 4 isoform X1 [K05850; EC 7.2.2.10]
* EGF (112858016): pro-epidermal growth factor isoform X1 [K04357]
* ARLN (112858024): uncharacterized protein C4orf3 homolog isoform X1 [K26467]
* FGFR1 (112858029): fibroblast growth factor receptor 1 isoform X1 [K04362; EC 2.7.10.1]
* KDR (112858053): vascular endothelial growth factor receptor 2 [K05098; EC 2.7.10.1]
* EDNRA (112858109): endothelin-1 receptor isoform X1 [K04197]
* PDGFRA (112858116): platelet-derived growth factor receptor alpha isoform X1 [K04363; EC 2.7.10.1]
* ITPR1 (112858201): inositol 1,4,5-trisphosphate receptor type 1 isoform X1 [K04958]
* PDGFC (112858328): platelet-derived growth factor C [K05450]
* CCKAR (112858367): cholecystokinin receptor type A [K04194]
* TACR3 (112858370): neuromedin-K receptor [K04224]
* SLC25A31 (112858372): ADP/ATP translocase 4 [K05863]
* STIM2 (112858375): LOW QUALITY PROTEIN: stromal interaction molecule 2 [K18196]
* OXTR (112858498): oxytocin receptor [K04229]
* ADRB3 (112858503): beta-3 adrenergic receptor [K04143]
* FGF5 (112858559): fibroblast growth factor 5 isoform X1 [K04358]
* VDAC3 (112858617): voltage-dependent anion-selective channel protein 3 isoform X1 [K15041]
* DRD5 (112858622): D(1B) dopamine receptor [K05840]
* CAMK2D (112858645): calcium/calmodulin-dependent protein kinase type II subunit delta isoform X1 [K04515; EC 2.7.11.17]
* ATP2B2 (112858784): plasma membrane calcium-transporting ATPase 2 isoform X1 [K05850; EC 7.2.2.10]
* PPP3CA (112858792): serine/threonine-protein phosphatase 2B catalytic subunit alpha isoform [K04348; EC 3.1.3.16]
* PTK2B (112858915): protein-tyrosine kinase 2-beta [K05871; EC 2.7.10.2]
* HRH1 (112858941): histamine H1 receptor [K04149]
* CD38 (112858986): ADP-ribosyl cyclase/cyclic ADP-ribose hydrolase 1 [K01242; EC 3.2.2.6, 2.4.99.20]
* CAMK1 (112859189): calcium/calmodulin-dependent protein kinase type 1 [K08794; EC 2.7.11.17]
* ADCY8 (112859389): adenylate cyclase type 8 [K08048; EC 4.6.1.1]
* ASPH (112859558): LOW QUALITY PROTEIN: aspartyl/asparaginyl beta-hydroxylase [K00476; EC 1.14.11.16]
* TRHR (112859590): thyrotropin-releasing hormone receptor [K04282]
* ADCY1 (112859788): adenylate cyclase type 1 [K08041; EC 4.6.1.1]
* CAMK2B (112859917): calcium/calmodulin-dependent protein kinase type II subunit beta [K04515; EC 2.7.11.17]
* PHKG1 (112860057): phosphorylase b kinase gamma catalytic chain, skeletal muscle/heart isoform isoform X1 [K00871; EC 2.7.11.19]
* EGFR (112860068): epidermal growth factor receptor [K04361; EC 2.7.10.1]
* ADCY2 (112860207): adenylate cyclase type 2 [K08042; EC 4.6.1.1]
* CAMK2A (112860328): calcium/calmodulin-dependent protein kinase type II subunit alpha isoform X1 [K04515; EC 2.7.11.17]
* HTR4 (112860481): 5-hydroxytryptamine receptor 4 [K04160]
* ADRA1B (112860507): alpha-1B adrenergic receptor [K04136]
* FLT4 (112860716): vascular endothelial growth factor receptor 3 [K05097; EC 2.7.10.1]
* FLT1 (112860856): vascular endothelial growth factor receptor 1 [K05096; EC 2.7.10.1]
* CACNA1B (112860864): voltage-dependent N-type calcium channel subunit alpha-1B [K04849]
* FGF9 (112860871): fibroblast growth factor 9 [K04358]
* PDGFRB (112860921): platelet-derived growth factor receptor beta isoform X1 [K05089; EC 2.7.10.1]
* FGFR4 (112860952): fibroblast growth factor receptor 4 isoform X1 [K05095; EC 2.7.10.1]
* EDNRB (112861085): LOW QUALITY PROTEIN: endothelin receptor type B [K04198]
* CAMK4 (112861108): calcium/calmodulin-dependent protein kinase type IV [K05869; EC 2.7.11.17]
* HTR2A (112861157): 5-hydroxytryptamine receptor 2A [K04157]
* CYSLTR2 (112861251): cysteinyl leukotriene receptor 2 [K04323]
* GDNF (112861270): glial cell line-derived neurotrophic factor isoform X1 [K05452]
* FGF1 (112861306): fibroblast growth factor 1 isoform X1 [K18496]
* ADRB2 (112861314): beta-2 adrenergic receptor [K04142]
* DRD1 (112861354): D(1A) dopamine receptor [K04144]
* VDAC1 (112861387): LOW QUALITY PROTEIN: voltage-dependent anion-selective channel protein 1 [K05862]
* GRIN3A (112861457): glutamate receptor ionotropic, NMDA 3A [K05213]
* HRH2 (112861504): histamine H2 receptor [K04150]
* PPP3R2 (112861555): calcineurin subunit B type 2 [K06268]
* F2R (112861690): proteinase-activated receptor 1 [K03914]
* GRM1 (112862043): metabotropic glutamate receptor 1 isoform X1 [K04603]
* PLN (112862106): cardiac phospholamban [K05852]
* TRDN (112862427): triadin [K23449]
* TFEB (112862453): transcription factor EB [K15590]
* VEGFA (112862794): vascular endothelial growth factor A [K05448]
* ITPR3 (112862849): inositol 1,4,5-trisphosphate receptor type 3 [K04960]
* ITPKB (112863138): inositol-trisphosphate 3-kinase B [K00911; EC 2.7.1.127]
* CACNA1I (112863441): LOW QUALITY PROTEIN: voltage-dependent T-type calcium channel subunit alpha-1I [K04856]
* PDGFB (112863445): platelet-derived growth factor subunit B [K17386]
* ATP2B1 (112863605): plasma membrane calcium-transporting ATPase 1 [K05850; EC 7.2.2.10]
* ERBB3 (112863755): receptor tyrosine-protein kinase erbB-3 [K05084; EC 2.7.10.1]
* AVPR1A (112863837): vasopressin V1a receptor [K04226]
* ADCY3 (112864041): adenylate cyclase type 3 isoform X1 [K08043; EC 4.6.1.1]
* MCOLN2 (112864176): mucolipin-2 [K04993]
* SLC8A1 (112864402): sodium/calcium exchanger 1 isoform X1 [K05849]
* PRKCA (112864470): LOW QUALITY PROTEIN: protein kinase C alpha type [K02677; EC 2.7.11.13]
* P2RX3 (112865111): P2X purinoceptor 3 [K05217]
* STIM1 (112865132): stromal interaction molecule 1 isoform X1 [K16059]
* CCKBR (112865539): gastrin/cholecystokinin type B receptor isoform X1 [K04195]
* GRM5 (112865771): metabotropic glutamate receptor 5 [K04604]
* PDGFD (112865896): platelet-derived growth factor D [K05450]
* SLN (112866098): sarcolipin [K22642]
* NOS3 (112866504): LOW QUALITY PROTEIN: nitric oxide synthase, endothelial [K13242; EC 1.14.13.39]
* PDE1C (112866565): calcium/calmodulin-dependent 3',5'-cyclic nucleotide phosphodiesterase 1C isoform X1 [K13755; EC 3.1.4.17]
* HGF (112866583): hepatocyte growth factor isoform X1 [K05460]
* MET (112866634): hepatocyte growth factor receptor [K05099; EC 2.7.10.1]
* CHRM2 (112866732): muscarinic acetylcholine receptor M2 [K04130]
* ERBB4 (112866849): receptor tyrosine-protein kinase erbB-4 [K05085; EC 2.7.10.1]
* HTR5A (112866984): 5-hydroxytryptamine receptor 5A [K04161]
* PLCD4 (112867017): 1-phosphatidylinositol 4,5-bisphosphate phosphodiesterase delta-4 [K05857; EC 3.1.4.11]
* CAMK1D (112867205): calcium/calmodulin-dependent protein kinase type 1D [K08794; EC 2.7.11.17]
* 112867219: calmodulin-like protein 3 [K02183]
* CACNA1C (112867221): voltage-dependent L-type calcium channel subunit alpha-1C [K04850]
* GRIN2B (112867262): glutamate receptor ionotropic, NMDA 2B [K05210]
* ITPR2 (112867360): inositol 1,4,5-trisphosphate receptor type 2 [K04959]
* PDE1B (112867441): calcium/calmodulin-dependent 3',5'-cyclic nucleotide phosphodiesterase 1B [K13755; EC 3.1.4.17]
* PLCZ1 (112867620): 1-phosphatidylinositol 4,5-bisphosphate phosphodiesterase zeta-1 [K05861; EC 3.1.4.11]
* FGF6 (112867668): fibroblast growth factor 6 [K04358]
* 112867742: calmodulin-like [K02183]
* FGF23 (112867914): fibroblast growth factor 23 [K22428]
* PTGER3 (112868296): prostaglandin E2 receptor EP3 subtype isoform X1 [K04260]
* GNAL (112868351): guanine nucleotide-binding protein G(olf) subunit alpha [K04633]
* GNA14 (112868631): guanine nucleotide-binding protein subunit alpha-14 [K04636]
* NTRK2 (112868641): BDNF/NT-3 growth factors receptor [K04360; EC 2.7.10.1]
* 112868673: guanine nucleotide-binding protein G(q) subunit alpha isoform X1 [K04634]
* LHCGR (112868946): lutropin-choriogonadotropic hormone receptor [K04248]
* TNNC2 (112868951): troponin C, skeletal muscle [K12042]
* CALM2 (112868964): calmodulin-2 [K02183]
* NTSR1 (112869051): neurotensin receptor type 1 [K04211]
* GNAS (112869078): guanine nucleotide-binding protein G(s) subunit alpha-like [K04632]
* NFATC2 (112869109): nuclear factor of activated T-cells, cytoplasmic 2 [K17332]
* TACR1 (112869113): substance-P receptor [K04222]
* PPP3R1 (112869328): calcineurin subunit B type 1 [K06268]
* PLCB4 (112869362): 1-phosphatidylinositol 4,5-bisphosphate phosphodiesterase beta-4 [K05858; EC 3.1.4.11]
* 112869430: neuroendocrine secretory protein 55 [K04632]
* 112869464: thyrotropin-releasing hormone receptor-like [K04282]
* PLCG1 (112869500): 1-phosphatidylinositol 4,5-bisphosphate phosphodiesterase gamma-1 [K01116; EC 3.1.4.11]
* MYLK2 (112869545): myosin light chain kinase 2, skeletal/cardiac muscle [K00907; EC 2.7.11.18]
* PLCB1 (112869587): 1-phosphatidylinositol 4,5-bisphosphate phosphodiesterase beta-1 [K05858; EC 3.1.4.11]
* TGFA (112869672): protransforming growth factor alpha [K08774]
* PPP3CC (112869884): serine/threonine-protein phosphatase 2B catalytic subunit gamma isoform [K04348; EC 3.1.3.16]
* SLC25A4 (112869897): ADP/ATP translocase 1 [K05863]
* ADRA1A (112869901): alpha-1A adrenergic receptor [K04135]
* FGF20 (112869913): fibroblast growth factor 20 [K04358]
* VEGFC (112869936): vascular endothelial growth factor C [K05449]
* FGF17 (112869983): fibroblast growth factor 17 isoform X1 [K04358]
* ORAI1 (112870113): calcium release-activated calcium channel protein 1 [K16056]
* P2RX4 (112870126): P2X purinoceptor 4 [K05218]
* ATP2A2 (112870208): sarcoplasmic/endoplasmic reticulum calcium ATPase 2 isoform X1 [K05853; EC 7.2.2.10]
* P2RX6 (112870214): P2X purinoceptor 6 [K05221]
* P2RX7 (112870235): P2X purinoceptor 7 [K05220]
* NOS1 (112870473): nitric oxide synthase, brain [K13240; EC 1.14.13.39]
* TPCN1 (112870489): two pore calcium channel protein 1 [K16896]
* ADORA2A (112870511): adenosine receptor A2a isoform X1 [K04266]
* ATP2B3 (112870593): plasma membrane calcium-transporting ATPase 3 isoform X1 [K05850; EC 7.2.2.10]
* CYSLTR1 (112870601): cysteinyl leukotriene receptor 1 [K04322]
* SLC25A5 (112870821): ADP/ATP translocase 2 [K05863]
* FGF16 (112870825): fibroblast growth factor 16 [K04358]
* HTR2C (112870890): 5-hydroxytryptamine receptor 2C [K04157]
* CACNA1F (112871144): voltage-dependent L-type calcium channel subunit alpha-1F isoform X1 [K04853]
* PHKA1 (112871214): phosphorylase b kinase regulatory subunit alpha, skeletal muscle isoform isoform X1 [K07190]
* PHKA2 (112871583): phosphorylase b kinase regulatory subunit alpha, liver isoform isoform X1 [K07190]
* SLC25A6 (112871659): ADP/ATP translocase 3 isoform X1 [K05863]
* GRPR (112871686): gastrin-releasing peptide receptor [K04169]
* VEGFD (112871693): vascular endothelial growth factor D [K05449]
* CASQ2 (112871745): calsequestrin-2 [K23445]
* MCOLN3 (112871827): mucolipin-3 isoform X1 [K04994]
* PRKACB (112871920): cAMP-dependent protein kinase catalytic subunit beta isoform X1 [K04345; EC 2.7.11.11]
* NGF (112872060): beta-nerve growth factor [K02582]
* HTR2B (112872150): 5-hydroxytryptamine receptor 2B [K04157]
* PTAFR (112872233): platelet-activating factor receptor [K04279]

## Compounds on the reference map, across all species
ATP; NADH; Calcium cation; Diacylglycerol; 3',5'-Cyclic AMP; D-myo-Inositol 1,4,5-trisphosphate; Sodium cation; Sphingosine 1-phosphate; 1-Phosphatidyl-1D-myo-inositol 3,5-bisphosphate; Cyclic ADP-ribose; Nicotinic acid adenine dinucleotide phosphate

## Related pathways
* MAPK signaling pathway; Phosphatidylinositol signaling system; Apoptosis; Long-term potentiation; Long-term depression
